Pentose phosphate pathway in Picea sitchensis

Class: Carbohydrate degradation. Proteins placed by automatic annotation (unreviewed entries).

Sub-pathway: D-ribose 5-phosphate from D-ribulose 5-phosphate (non-oxidative stage)
Step 1 of 1: ribose-5-phosphate isomerase (EC 5.3.1.6). Genes: A9NMV1, B8LQR5, C0PR07
  aldehydo-D-ribose 5-phosphate = D-ribulose 5-phosphate [RHEA:14657]

Sub-pathway: D-glyceraldehyde 3-phosphate and beta-D-fructose 6-phosphate from D-ribose 5-phosphate and D-xylulose 5-phosphate (non-oxidative stage)
Step 2 of 3: transaldolase (EC 2.2.1.2). Genes: B8LKR1
  D-sedoheptulose 7-phosphate + D-glyceraldehyde 3-phosphate = D-erythrose 4-phosphate + beta-D-fructose 6-phosphate [RHEA:17053]

Sub-pathway: D-ribulose 5-phosphate from D-glucose 6-phosphate (oxidative stage)
Step 1 of 3: glucose-6-phosphate dehydrogenase (NADP(+)) (EC 1.1.1.49); glucose-6-phosphate dehydrogenase [NAD(P)(+)] (EC 1.1.1.363). Genes: C0PT63
  D-glucose 6-phosphate + NADP(+) = 6-phospho-D-glucono-1,5-lactone + NADPH + H(+) [RHEA:15841]
Step 2 of 3: 6-phosphogluconolactonase (EC 3.1.1.31). Genes: A9NNI9
  6-phospho-D-glucono-1,5-lactone + H2O = 6-phospho-D-gluconate + H(+) [RHEA:12556]

Not placed at a step:
Other members. Genes: A9NKG3, A9P023, C0PQQ0
